Pathway: Carbapenem biosynthesis - Alkalimarinus sediminis
KEGG pathway asem00332
Organism: Alkalimarinus sediminis (Prokaryotes > Bacteria > other Gammaproteobacteria > Alkalimarinus)
Derived from the reference map by orthology, which does not show that the pathway is active here.
Class: Metabolism > Biosynthesis of other secondary metabolites

Carbapenems are broad-spectrum beta-lactam antibiotics, which are often considered as the antibiotics of last resort. A naturally occurring carbapenem, thienamycin, was first discovered in Streptomyces cattleya. This diagram shows how a simple carbapenem, carbapenem-3-carboxylate, is synthesized from malonyl-CoA and pyrroline-5-carboxylate. For structurally complex carbapenems, such as thienamycin, olivanic acid, epi-thienamycin and carbapenems of the OA-6129 group, uncertainty remains about the mechanism and timing for the inversion of the C-5 carbapenam bridgehead, the desaturation of the C-2/C-3 bond and the attachment of the C-2 and C-6 side chains.

## Reactions
  L-Glutamate => L-Glutamyl 5-phosphate. ATP + L-Glutamate <=> ADP + L-Glutamyl 5-phosphate (R00239, EC 2.7.2.11). Catalysed by glutamate 5-kinase: proB (NNL22_12795).
  L-Glutamyl 5-phosphate => L-Glutamate 5-semialdehyde. L-Glutamate 5-semialdehyde + Orthophosphate + NADP+ <=> L-Glutamyl 5-phosphate + NADPH + H+ (R03313, EC 1.2.1.41). Catalysed by glutamate-5-semialdehyde dehydrogenase: NNL22_12295.
